Gluconeogenesis in Rheinheimera tangshanensis

Class: Carbohydrate biosynthesis. Proteins placed by automatic annotation (unreviewed entries).

Member: pyruvate, water dikinase (EC 2.7.9.2). Genes: ppsA (FU839_09790, A0A5C8LYT6)
  pyruvate + ATP + H2O = phosphoenolpyruvate + AMP + phosphate + 2 H(+) [RHEA:11364]
Member: glucose-6-phosphate isomerase (EC 5.3.1.9). Genes: pgi (FU839_01370, A0A5C8M7N6)
  alpha-D-glucose 6-phosphate = beta-D-fructose 6-phosphate [RHEA:11816]
Member: triose-phosphate isomerase (EC 5.3.1.1). Genes: tpiA (FU839_16135, A0A5C8LVA1)
  D-glyceraldehyde 3-phosphate = dihydroxyacetone phosphate [RHEA:18585]
Member: phosphoenolpyruvate carboxykinase (ATP) (EC 4.1.1.49). Genes: pckA (FU839_15300, A0A5C8LUJ8)
  oxaloacetate + ATP = phosphoenolpyruvate + ADP + CO2 [RHEA:18617]
